AGORA2 Propionibacterium namnetense NTS 31307302: Nucleotide interconversion
Organism: Propionibacterium namnetense NTS 31307302
53 reactions and 21 genes.
Reactions are grouped by the subsystem they have in other AGORA2 strains.

1. 2,3-Cyclic UMP 3-nucleotidohydrolase (23PDE2), EC 3.1.4.16
   2,3-cyclic UMP(1-) + H2O → 3-UMP(2-) + H+  (cytoplasm)
   Genes: A5483_RS08915

2. 2,3-Cyclic CMP 3-nucleotidohydrolase (23PDE4), EC 3.1.4.16
   2,3-Cyclic CMP + H2O → 3-cmp + H+  (cytoplasm)
   Genes: A5483_RS08915

3. 2,3-Cyclic AMP 3-nucleotidohydrolase (23PDE7), EC 3.1.4.16
   2,3-Cyclic AMP + H2O → 3-AMP(2-) + H+  (cytoplasm)
   Genes: A5483_RS08915

4. 2,3-Cyclic GMP 3-nucleotidohydrolase (23PDE9), EC 3.1.4.16
   2,3-Cyclic GMP + H2O → 3-GMP + H+  (cytoplasm)
   Genes: A5483_RS08915

5. Adenylate Kinase (ADK1), EC 2.7.4.3
   AMP + ATP ⇌ 2 ADP  (cytoplasm)
   Genes: A5483_RS08760

6. adenylate kinase (Inorganic triphosphate) (ADK2), EC 2.7.4.3
   AMP + triphosphate(5-) ⇌ ADP + Diphosphate  (cytoplasm)
   Genes: A5483_RS08760

7. Adenylate Cyclase (ADNCYC), EC 4.6.1.1
   ATP → 3,5-cyclic AMP(1-) + Diphosphate  (cytoplasm)
   Genes: A5483_RS01200 or A5483_RS01200

8. ADPribose Diphosphatase (ADPRDP), EC 3.6.1.13
   ADPribose + H2O → AMP + 2 H+ + alpha-D-Ribose 5-phosphate  (cytoplasm)
   Genes: A5483_RS06650

9. Adenylosuccinate Synthase (ADSS), EC 6.3.4.4
   L-aspartate + GTP + IMP → N6-(1,2-Dicarboxyethyl)-AMP + GDP + 2 H+ + phosphate  (cytoplasm)
   Genes: A5483_RS09510

10. 3, 5-Bisphosphate Nucleotidase (BPNT), EC 3.1.3.7, 3.1.3.97
   H2O + adenosine 3,5-bismonophosphate(4-) → AMP + phosphate  (cytoplasm)

11. Cytidylate Kinase (CMP) (CYTK1), EC 2.7.4.14, 2.7.4.25
   ATP + CMP ⇌ ADP + CDP  (cytoplasm)
   Genes: A5483_RS05875

12. Nucleoside-Diphosphate Kinase (ATP:CDP) (NDPK3), EC 2.7.4.6
   ATP + CDP ⇌ ADP + CTP  (cytoplasm)
   Genes: A5483_RS04135

13. ribonucleoside-triphosphate reductase (CTP) (RNTR3), EC 1.17.4.2
   CTP + Reduced thioredoxin → dCTP + H2O + Oxidized thioredoxin  (cytoplasm)
   Genes: A5483_RS10110

14. Nucleoside-Diphosphate Kinase (ATP:dCDP) (NDPK7), EC 2.7.4.6
   ATP + dCDP ⇌ ADP + dCTP  (cytoplasm)
   Genes: A5483_RS04135

15. Ribonucleoside-Diphosphate Reductase (CDP) (RNDR3), EC 1.17.4.1
   CDP + Reduced thioredoxin → dCDP + H2O + Oxidized thioredoxin  (cytoplasm)
   Genes: A5483_RS10035 or A5483_RS10030

16. Cytidylate Kinase (dCMP) (CYTK2), EC 2.7.4.13, 2.7.4.14, 2.7.4.25
   ATP + dCMP ⇌ ADP + dCDP  (cytoplasm)
   Genes: A5483_RS05875

17. Deoxyguanylate Kinase (dGMP:ATP) (DGK1), EC 2.7.4.12, 2.7.4.13, 2.7.4.8
   ATP + dGMP ⇌ ADP + dGDP  (cytoplasm)
   Genes: A5483_RS05785

18. Nucleoside-Diphosphate Kinase (ATP:dGDP) (NDPK5), EC 2.7.4.6
   ATP + dGDP ⇌ ADP + dGTP  (cytoplasm)
   Genes: A5483_RS04135

19. Deoxyuridine Kinase (ATP:Deoxyuridine) (DURIK1), EC 2.7.1.145, 2.7.1.21
   ATP + Deoxyuridine → ADP + dUMP + H+  (cytoplasm)
   Genes: A5483_RS05105

20. Thymidylate Synthase (TMDS), EC 2.1.1.45
   dUMP + 5,10-Methylenetetrahydrofolate → 7,8-Dihydrofolate + dTMP  (cytoplasm)
   Genes: A5483_RS07980

21. DTMP Kinase (DTMPK), EC 2.7.4.12, 2.7.4.13, 2.7.4.9
   ATP + dTMP → ADP + dTDP  (cytoplasm)
   Genes: A5483_RS01535

22. Nucleoside-Diphosphate Kinase (ATP:dTDP) (NDPK4), EC 2.7.4.6
   ATP + dTDP ⇌ ADP + dTTP  (cytoplasm)
   Genes: A5483_RS04135

23. Deoxyuridine Phosphorylase (DURIPP), EC 2.4.2.1, 2.4.2.2, 2.4.2.3, 2.4.2.4
   Deoxyuridine + phosphate ⇌ 2-Deoxy-D-ribose 1-phosphate + uracil  (cytoplasm)
   Genes: A5483_RS08210

24. Guanylate Kinase (GMP:ATP) (GK1), EC 2.7.4.8
   ATP + GMP ⇌ ADP + GDP  (cytoplasm)
   Genes: A5483_RS05785

25. IMP Dehydrogenase (IMPD), EC 1.1.1.205
   H2O + IMP + NAD+ → H+ + NADH + Xanthosine 5-phosphate  (cytoplasm)
   Genes: A5483_RS03650 or A5483_RS08440

26. 5-Nucleotidase (XMP) (NTD10), EC 3.1.3.5
   H2O + Xanthosine 5-phosphate → phosphate + xanthosine  (cytoplasm)
   Genes: A5483_RS11615

27. Purine-Nucleoside Phosphorylase (Xanthosine) (PUNP7), EC 2.4.2.-, 2.4.2.1
   phosphate + xanthosine ⇌ alpha-D-Ribose 1-phosphate + Xanthine  (cytoplasm)
   Genes: A5483_RS08210

28. Purine-Nucleoside Phosphorylase (Adenosine) (PUNP1), EC 2.4.2.1
   Adenosine + phosphate ⇌ Adenine + alpha-D-Ribose 1-phosphate  (cytoplasm)
   Genes: A5483_RS08210

29. Xanthosine hydrolase (XTSNH), EC 3.2.2.8
   H2O + xanthosine → D-ribose + Xanthine  (cytoplasm)
   Genes: A5483_RS09825

30. Inosine hydrolase (INSH), EC 3.2.2.8
   H2O + Inosine → Hypoxanthine + D-ribose  (cytoplasm)
   Genes: A5483_RS09825

31. Nucleoside-Diphosphate Kinase (ATP:GDP) (NDPK1), EC 2.7.4.6
   ATP + GDP ⇌ ADP + GTP  (cytoplasm)
   Genes: A5483_RS04135

32. Nucleoside-Diphosphate Kinase (ATP:UDP) (NDPK2), EC 2.7.4.6
   ATP + UDP ⇌ ADP + UTP  (cytoplasm)
   Genes: A5483_RS04135

33. CTP Synthase (NH3) (CTPS1), EC 6.3.4.2
   ATP + Ammonium + UTP → ADP + CTP + 2 H+ + phosphate  (cytoplasm)
   Genes: A5483_RS06655

34. ribonucleoside-triphosphate reductase (UTP) (RNTR4), EC 1.17.4.2
   Reduced thioredoxin + UTP → dUTP + H2O + Oxidized thioredoxin  (cytoplasm)
   Genes: A5483_RS10110

35. Nucleoside-Diphosphate Kinase (ATP:dUDP) (NDPK6), EC 2.7.4.6
   ATP + dUDP ⇌ ADP + dUTP  (cytoplasm)
   Genes: A5483_RS04135

36. 5-Nucleotidase (dAMP) (NTD6), EC 3.1.3.5, 3.1.3.89
   dAMP(2-) + H2O → 2-deoxyadenosine + phosphate  (cytoplasm)
   Genes: A5483_RS11615

37. Deoxyadenosine Deaminase (DADA), EC 3.5.4.4
   2-deoxyadenosine + H2O + H+ → Deoxyinosine + Ammonium  (cytoplasm)
   Genes: A5483_RS10895

38. 5-Nucleotidase (AMP) (NTD7), EC 3.1.3.5
   AMP + H2O → Adenosine + phosphate  (cytoplasm)
   Genes: A5483_RS11615

39. 5-Nucleotidase (dGMP) (NTD8), EC 3.1.3.5, 3.1.3.89
   dGMP + H2O → Deoxyguanosine + phosphate  (cytoplasm)
   Genes: A5483_RS11615

40. 5-Nucleotidase (GMP) (NTD9), EC 3.1.3.5
   GMP + H2O → Guanosine + phosphate  (cytoplasm)
   Genes: A5483_RS11615

41. Guanosine ribohydrolase (GNNUC), EC 3.2.2.1
   Guanosine + H2O → Guanine + D-ribose  (cytoplasm)
   Genes: A5483_RS09825

42. Ribonucleoside-Diphosphate Reductase (ADP) (RNDR1), EC 1.17.4.1
   ADP + Reduced thioredoxin → dADP + H2O + Oxidized thioredoxin  (cytoplasm)
   Genes: A5483_RS10035 or A5483_RS10030

43. guanylate kinase (GMPdATP) (GK2), EC 2.7.4.8
   dATP + GMP ⇌ dADP + GDP  (cytoplasm)
   Genes: A5483_RS05785

44. Nucleoside-Diphosphate Kinase (ATP:dADP) (NDPK8), EC 2.7.4.6
   ATP + dADP ⇌ ADP + dATP  (cytoplasm)
   Genes: A5483_RS04135

45. ATP:AMP Phosphotransferase Ec:2.7.4.11 (r0345)
   ATP + dAMP(2-) ⇌ ADP + dADP  (cytoplasm)
   Genes: A5483_RS08760

46. Ribonucleoside-Diphosphate Reductase (GDP) (RNDR2), EC 1.17.4.1
   GDP + Reduced thioredoxin → dGDP + H2O + Oxidized thioredoxin  (cytoplasm)
   Genes: A5483_RS10035 or A5483_RS10030

47. Ribonucleoside-Diphosphate Reductase (UDP) (RNDR4), EC 1.17.4.1
   Reduced thioredoxin + UDP → dUDP + H2O + Oxidized thioredoxin  (cytoplasm)
   Genes: A5483_RS10035 or A5483_RS10030

48. ribonucleoside-triphosphate reductase (ATP) (RNTR1), EC 1.17.4.2
   ATP + Reduced thioredoxin → dATP + H2O + Oxidized thioredoxin  (cytoplasm)
   Genes: A5483_RS10110

49. ribonucleoside-triphosphate reductase (GTP) (RNTR2), EC 1.17.4.2
   GTP + Reduced thioredoxin → dGTP + H2O + Oxidized thioredoxin  (cytoplasm)
   Genes: A5483_RS10110

50. Thymidine Kinase (ATP:Thymidine) (TMDK1), EC 2.7.1.145, 2.7.1.21
   ATP + Thymidine → ADP + dTMP + H+  (cytoplasm)
   Genes: A5483_RS05105

51. UMP Kinase (UMPK), EC 2.7.4.14, 2.7.4.22, 2.7.4.4
   ATP + UMP ⇌ ADP + UDP  (cytoplasm)

52. ITPcytidine 5-phosphotransferase (CYTDK3), EC 2.7.4.14
   Cytidine + ITP(3-) → CMP + H+ + IDP(3-)  (cytoplasm)
   Genes: A5483_RS05875

53. Nucleoside-Diphosphate Kinase (ATP:IDP) (NDPK9), EC 2.7.4.6
   ATP + IDP(3-) ⇌ ADP + ITP(3-)  (cytoplasm)
   Genes: A5483_RS04135

Genes: A5483_RS08915, A5483_RS08760, A5483_RS01200, A5483_RS06650, A5483_RS09510, A5483_RS06655, A5483_RS05875, A5483_RS10895, A5483_RS05785, A5483_RS01535, A5483_RS05105, A5483_RS08210, A5483_RS09825, A5483_RS03650, A5483_RS08440, A5483_RS04135, A5483_RS11615, A5483_RS10035, A5483_RS10030, A5483_RS10110, A5483_RS07980